Glycogen metabolism in Dracunculus medinensis

Class: Glycan biosynthesis. Proteins placed by automatic annotation (unreviewed entries).

Other members. Genes: DME_LOCUS7965 (A0A0N4UA14), DME_LOCUS7966 (A0A0N4UA15), DME_LOCUS9257 (A0A0N4UDU1)
